Methylamine degradation in Lentzea alba

Class: One-carbon metabolism. Proteins placed by automatic annotation (unreviewed entries).

Other members. Genes: G7043_33290 (A0A7C9RUK1)
